Gut microbiome atlas model msp_0563: Sphingolipid metabolism
Organism: unclassified Lachnospiraceae (metagenomic species pangenome msp_0563)
5 reactions.
The model file names no subsystems; reactions are grouped by the subsystem or pathway that their identifiers have in BiGG, VMH, KEGG or MetaCyc, so a group may be only a fragment of its pathway.

1. beta-D-Galactosyl-1,4-beta-D-glucosylceramide galactohydrolase (rxn02409), EC 3.2.1.23
   H2O + LacCer => beta D-Galactose + Glucocerebroside  (cytosol)

2. D-Glucosyl-N-acylsphingosine glucohydrolase (rxn01089), EC 3.2.1.45
   H2O + Glucocerebroside => D-Glucose + Ceramide  (cytosol)

3. Acylneuraminyl hydrolase (rxn02821), EC 3.2.1.18
   H2O + GM4 => Neu5Ac + Cerebroside  (cytosol)

4. beta-D-Galactosyl-1,4-beta-D-glucosylceramide galactohydrolase (rxn11567), EC 3.2.1.23
   H2O + LacCer => Galactose + Glucocerebroside  (cytosol)

5. Digalactosylceramide galactohydrolase (rxn11587), EC 3.2.1.22
   H2O + Digalactosylceramide => Galactose + Cerebroside  (cytosol)